L-histidine biosynthesis in Geodermatophilus poikilotrophus

Class: Amino-acid biosynthesis. Proteins placed by automatic annotation (unreviewed entries).

Sub-pathway: L-histidine from 5-phospho-alpha-D-ribose 1-diphosphate
Step 1 of 9: ATP phosphoribosyltransferase (EC 2.4.2.17). Genes: hisG (SAMN04488546_0998, A0A1I0AXP6)
  1-(5-phospho-beta-D-ribosyl)-ATP + diphosphate = 5-phospho-alpha-D-ribose 1-diphosphate + ATP [RHEA:18473]
Step 2 of 9: phosphoribosyl-ATP diphosphatase (EC 3.6.1.31). Genes: SAMN04488546_0999 (A0A1I0AWJ2)
  1-(5-phospho-beta-D-ribosyl)-ATP + H2O = 1-(5-phospho-beta-D-ribosyl)-5'-AMP + diphosphate + H(+) [RHEA:22828]
Step 3 of 9: phosphoribosyl-AMP cyclohydrolase (EC 3.5.4.19); phosphoribosyl-ATP diphosphatase (EC 3.6.1.31). Genes: hisI (SAMN04488546_1106, A0A1I0B4G7)
  1-(5-phospho-beta-D-ribosyl)-5'-AMP + H2O = 1-(5-phospho-beta-D-ribosyl)-5-[(5-phospho-beta-D-ribosylamino)methylideneamino]imidazole-4-carboxamide [RHEA:20049]
  1-(5-phospho-beta-D-ribosyl)-ATP + H2O = 1-(5-phospho-beta-D-ribosyl)-5'-AMP + diphosphate + H(+) [RHEA:22828]
Step 4 of 9: 1-(5-phosphoribosyl)-5-[(5-phosphoribosylamino)methylideneamino]imidazole-4-carboxamide isomerase (EC 5.3.1.16). Genes: hisA (SAMN04488546_1117, A0A1I0B535)
  1-(5-phospho-beta-D-ribosyl)-5-[(5-phospho-beta-D-ribosylamino)methylideneamino]imidazole-4-carboxamide = 5-[(5-phospho-1-deoxy-D-ribulos-1-ylimino)methylamino]-1-(5-phospho-beta-D-ribosyl)imidazole-4-carboxamide [RHEA:15469]
Step 5 of 9: imidazole glycerol-phosphate synthase (EC 4.3.2.10). Genes: hisF (SAMN04488546_1115, A0A1I0B544)
  5-[(5-phospho-1-deoxy-D-ribulos-1-ylimino)methylamino]-1-(5-phospho-beta-D-ribosyl)imidazole-4-carboxamide + L-glutamine = D-erythro-1-(imidazol-4-yl)glycerol 3-phosphate + 5-amino-1-(5-phospho-beta-D-ribosyl)imidazole-4-carboxamide + L-glutamate + H(+) [RHEA:24793]
Step 5 of 9: imidazole glycerol-phosphate synthase (EC 4.3.2.10); glutaminase (EC 3.5.1.2). Genes: hisH (SAMN04488546_1121, A0A1I0B5M4)
  5-[(5-phospho-1-deoxy-D-ribulos-1-ylimino)methylamino]-1-(5-phospho-beta-D-ribosyl)imidazole-4-carboxamide + L-glutamine = D-erythro-1-(imidazol-4-yl)glycerol 3-phosphate + 5-amino-1-(5-phospho-beta-D-ribosyl)imidazole-4-carboxamide + L-glutamate + H(+) [RHEA:24793]
  L-glutamine + H2O = L-glutamate + NH4(+) [RHEA:15889]
Step 6 of 9: imidazoleglycerol-phosphate dehydratase (EC 4.2.1.19). Genes: hisB (SAMN04488546_1124, A0A1I0B643)
  D-erythro-1-(imidazol-4-yl)glycerol 3-phosphate = 3-(imidazol-4-yl)-2-oxopropyl phosphate + H2O [RHEA:11040]
Step 7 of 9: histidinol-phosphate transaminase (EC 2.6.1.9). Genes: hisC (SAMN04488546_1125, A0A1I0B646)
  L-histidinol phosphate + 2-oxoglutarate = 3-(imidazol-4-yl)-2-oxopropyl phosphate + L-glutamate [RHEA:23744]
Step 8 of 9: histidinol-phosphatase (EC 3.1.3.15). Genes: SAMN04488546_3553 (A0A1I0GXE7)
  L-histidinol phosphate + H2O = L-histidinol + phosphate [RHEA:14465]
Step 9 of 9: histidinol dehydrogenase (EC 1.1.1.23). Genes: hisD (SAMN04488546_1126, A0A1I0B5U2)
  L-histidinol + 2 NAD(+) + H2O = L-histidine + 2 NADH + 3 H(+) [RHEA:20641]
